L-arabinan degradation in Verticillium longisporum

Class: Glycan metabolism. Proteins placed by automatic annotation (unreviewed entries).

Other members. Genes: BN1708_011317 (A0A0G4KZ44), BN1708_012880 (A0A0G4LEP5), BN1708_003705 (A0A0G4LQ04), BN1708_014258 (A0A0G4LUH0), BN1708_004348 (A0A0G4LYK1), BN1708_015759 (A0A0G4M7H5)
